One subsystem of phaeogem Pylaiella littoralis, a genome-scale metabolic model of Pylaiella littoralis: 7 reactions and 41 genes.

reaction | equation | compartment | EC | gene rule | PMID
2-Phospho-D-glycerate hydro-lyase | 2-phospho-D-glycerate ⇌ phosphoenolpyruvate + H2O | cytosol | - | (P_littoralis_Contig8_173_1) or (P_littoralis_Contig81_51_2) or (P_littoralis_Contig34_37_2) | -
ATP:pyruvate O2-phosphotransferase | H+ + phosphoenolpyruvate + ADP → pyruvate + ATP | cytosol | - | (P_littoralis_Contig34_44_1) or (P_littoralis_Contig7_219_1) or (P_littoralis_Contig316_29_1) or (P_littoralis_Contig88_30_1) or (P_littoralis_Contig88_26_1) | -
D-Glyceraldehyde-3-phosphate:NAD+ oxidoreductase(phosphorylating) | D-glyceraldehyde 3-phosphate + phosphate + NAD+ ⇌ H+ + 3-phospho-D-glyceroyl phosphate + NADH | cytosol | - | (P_littoralis_Contig56_150_1) or (P_littoralis_Contig54_141_1) or (P_littoralis_Contig63_2_1) or (P_littoralis_Contig188_53_2) or (P_littoralis_Contig412_25_2) or (P_littoralis_Contig343_44_1) or (P_littoralis_Contig63_11_1) | -
ATP:3-phospho-D-glycerate 1-phosphotransferase | 3-phospho-D-glycerate + ATP ⇌ 3-phospho-D-glyceroyl phosphate + ADP | cytosol | - | (P_littoralis_Contig85_1_1) or (P_littoralis_Contig694_3_1) or (P_littoralis_Contig434_20_2) or (P_littoralis_Contig940_3_1) or (P_littoralis_Contig74_129_3) or (P_littoralis_Contig18_71_1) or (P_littoralis_Contig121_15_1) or (P_littoralis_Contig377_19_1) or (P_littoralis_Contig694_1_1) or (P_littoralis_Contig694_3_1 and P_littoralis_Contig434_20_2) or (P_littoralis_Contig18_71_1 and P_littoralis_Contig377_19_1) or (P_littoralis_Contig720_25_1) | -
D-Glucose-6-phosphate:NADP+ 1-oxoreductase | D-glucopyranose 6-phosphate + NADP+ → 6-phospho D-glucono-1,5-lactone + NADPH + H+ | cytosol | - | (P_littoralis_Contig281_27_3) or (P_littoralis_Contig666_45_4) or (P_littoralis_Contig91_155_1) | -
6-Phospho-D-glucono-1,5-lactone lactonohydrolase | 6-phospho D-glucono-1,5-lactone + H2O → H+ + D-gluconate 6-phosphate | cytosol | - | (P_littoralis_Contig521_15_5) or (P_littoralis_Contig754_21_1) | -
2-Phospho-D-glycerate 2,3-phosphomutase | 2-phospho-D-glycerate ⇌ 3-phospho-D-glycerate | cytosol | - | (P_littoralis_Contig6_239_2) or (P_littoralis_Contig47_61_8) or (P_littoralis_Contig370_25_1) or (P_littoralis_Contig520_6_2) or (P_littoralis_Contig370_22_2 and P_littoralis_Contig370_25_1) or (P_littoralis_Contig637_18_2) or (P_littoralis_Contig688_25_1) or (P_littoralis_Contig806_4_1) or (P_littoralis_Contig680_42_1) or (P_littoralis_Contig224_76_1) or (P_littoralis_Contig6_238_1) or (P_littoralis_Contig370_22_2) | -

Genes: P_littoralis_Contig8_173_1, P_littoralis_Contig81_51_2, P_littoralis_Contig34_37_2, P_littoralis_Contig521_15_5, P_littoralis_Contig754_21_1, P_littoralis_Contig56_150_1, P_littoralis_Contig54_141_1, P_littoralis_Contig63_2_1, P_littoralis_Contig188_53_2, P_littoralis_Contig412_25_2, P_littoralis_Contig343_44_1, P_littoralis_Contig63_11_1, P_littoralis_Contig281_27_3, P_littoralis_Contig666_45_4, P_littoralis_Contig91_155_1, P_littoralis_Contig34_44_1, P_littoralis_Contig7_219_1, P_littoralis_Contig316_29_1, P_littoralis_Contig88_30_1, P_littoralis_Contig88_26_1, P_littoralis_Contig85_1_1, P_littoralis_Contig694_3_1, P_littoralis_Contig434_20_2, P_littoralis_Contig940_3_1, P_littoralis_Contig74_129_3, P_littoralis_Contig18_71_1, P_littoralis_Contig121_15_1, P_littoralis_Contig377_19_1, P_littoralis_Contig694_1_1, P_littoralis_Contig720_25_1, P_littoralis_Contig6_239_2, P_littoralis_Contig47_61_8, P_littoralis_Contig370_25_1, P_littoralis_Contig520_6_2, P_littoralis_Contig370_22_2, P_littoralis_Contig637_18_2, P_littoralis_Contig688_25_1, P_littoralis_Contig806_4_1, P_littoralis_Contig680_42_1, P_littoralis_Contig224_76_1, P_littoralis_Contig6_238_1

Subsystem: Entner-Doudoroff pathway I